Afu_draft (panAsp-GEM): Reactions with no subsystem (part 2 of 8)
Organism: Aspergillus fumigatus
1247 reactions and 823 genes.

158. 3-oxoacyl-[acyl-carrier-protein] synthase (R682), EC 2.3.1.41
   Malonyl-[acyl-carrier protein] + Pentadecanoyl-[acp] -> CO2 + Acyl-carrier protein + 3-oxoheptadecanoyl-[acp]  (cytoplasm)
   Genes: cluster_7640

159. AFUA_1G06620 and AFUA_2G05760 and AFUA_4G05850 and AFUA_3G04150 and (AFUA_5G01040 or AFUA_2G17560 or AFUA_1G14380 or AFUA_3G10540 or AFUA_7G04980) (R684), EC 1.6.5.3, 1.1.1.100
   2 NADPH + 5 Acyl-[acp] + 2 Malonyl-[acyl-carrier protein] -> 2 NADP(+) + 5 CO2 + 5 B00002 + 6 Acyl-carrier protein + Hexadecenoyl-[acp]  (cytoplasm)
   Genes: cluster_12873 or cluster_13083 or cluster_13333 or cluster_2983 or cluster_4003

160. acyl-CoA:malonyl-CoA C-acyltransferase(decarboxylating, oxoacyl- and enoyl-reducing and thioester-hydrolysing) (R518), EC 2.3.1.85
   2 NADPH + H2O + 2 acetyl-CoA + 2 B00002 + malonyl-CoA -> 2 NADP(+) + CO2 + 3 CoA + 2 Higher fatty acid  (cytoplasm)
   Genes: cluster_162 and cluster_231
   Rhea 14996; KEGG R05188

161. Propanoate:CoA ligase (AMP-forming) (R2171), EC 6.2.1.1, 6.2.1.17
   ATP + CoA + Higher fatty acid <-> diphosphate + AMP + long-chain acyl-CoAs  (cytoplasm)
   Genes: cluster_5986

162. Isopenicillin-N N-acyltransferase (R225), EC 2.3.1.164
   15 H2O + 8 B00002 + 8 isopenicillin N + phenylacetyl-CoA -> CoA + 8 L-2-aminoadipate + 8 penicillins  (cytoplasm)
   Genes: cluster_10068

163. Non enzymatic reaction (R373)
   penicillins -> penicillanic acid  (cytoplasm)
   Genes: cluster_8339 or cluster_9604

164. L-Aminoadipate-semialdehyde dehydrogenase (R1447), EC 1.2.1.31
   NADPH + ATP + L-2-aminoadipate -> NADP(+) + diphosphate + AMP + L-2-aminoadipate 6-semialdehyde  (cytoplasm)
   Genes: cluster_10274 and cluster_509

165. L-Aminoadipate-semialdehyde dehydrogenase (R1448), EC 1.2.1.31
   NADH + ATP + L-2-aminoadipate -> NAD(+) + diphosphate + AMP + L-2-aminoadipate 6-semialdehyde  (cytoplasm)
   Genes: cluster_10274 and cluster_509

166. aldehyde dehydrogenase (NAD+) (R536), EC 1.2.1.3
   H2O + NAD(+) + octanal <-> NADH + octanoate  (cytoplasm)
   Genes: cluster_5260 or cluster_5346

167. Long-chain-fatty-acid-CoA ligase (R623), EC 6.2.1.3
   ATP + CoA + octanoate -> H2O + diphosphate + AMP + octanoyl-CoA  (cytoplasm)
   Genes: cluster_3271

168. Propanoate:CoA ligase (AMP-forming) (R2169), EC 6.2.1.1, 6.2.1.17
   ATP + CoA + octanoate -> diphosphate + AMP + octanoyl-CoA  (cytoplasm)
   Genes: cluster_4700

169. 3-Carboxy-4-methyl-2-oxopentanoate synthase (R2662)
   9 H2O + NAD(+) + 2 2-isopropylmalate -> 7 CO2 + NADH + (2S)-2-isopropyl-3-oxosuccinate  (cytoplasm)
   Genes: cluster_10075 or cluster_5043

170. aldehyde dehydrogenase (R2149)
   H2O + NAD(+) + propanal -> NADH + propionate  (cytoplasm)
   Genes: cluster_2701

171. 3-hydroxyacyl-CoA dehydrogenase (R2972), EC 1.1.1.35
   NAD(+) + 3-hydroxyicosanoyl-CoA -> NADH + 3-oxoicosanoyl-CoA  (cytoplasm)
   Genes: cluster_12257

172. xanthine:NAD+ oxidoreductase (R2196), EC 1.17.1.4
   H2O + NAD(+) + xanthine <-> NADH + urate  (cytoplasm)
   Genes: cluster_565

173. alcohol dehydrogenase (R1346), EC 1.1.1.1
   NADH + 5-Hydroxyindoleacetaldehyde <-> NAD(+) + 5-hydroxytryptophol  (cytoplasm)
   Genes: cluster_10540 or cluster_1573 or cluster_4118 or cluster_7578 or cluster_8391

174. alcohol dehydrogenase (R1347), EC 1.1.1.1
   NAD(+) + 3-methoxy-4-hydroxyphenylglycol <-> NADH + 3-methoxy-4-hydroxyphenylglycolaldehyde  (cytoplasm)
   Genes: cluster_10540 or cluster_1573 or cluster_4118 or cluster_7578 or cluster_8391

175. D-Glucuronolactone:NAD+ oxidoreductase (R224), EC 1.2.1.3
   2 H2O + NAD(+) + D-glucuronolactone <-> NADH + D-glucarate  (cytoplasm)
   Genes: cluster_5260 or cluster_5346

176. alcohol dehydrogenase (R1955), EC 1.1.1.1
   NADH + indole-3-glycol aldehyde <-> NAD(+) + indole-3-glycol  (cytoplasm)
   Genes: cluster_10540 or cluster_1573 or cluster_4118 or cluster_7578 or cluster_8391

177. alcohol dehydrogenase (R429), EC 1.1.1.1
   NADH + 3-methylthiopropanal <-> NAD(+) + methionol  (cytoplasm)
   Genes: cluster_10540 or cluster_1573 or cluster_4118 or cluster_7578 or cluster_8391

178. aldehyde dehydrogenase (NAD+) (R432), EC 1.2.1.3
   H2O + NAD(+) + 3-dimethylsulfoniopropionaldehyde <-> NADH + dimethylsulfoniopropanoate  (cytoplasm)
   Genes: cluster_5260 or cluster_5346

179. Glyceraldehyde 3-phosphate dehydrogenase (gpdA) (R1193), EC 1.2.1.12
   NAD(+) + 3-hydroxyundecanoyl-CoA <-> NADH + 3-oxoundecanoyl-CoA  (cytoplasm)
   Genes: cluster_12257

180. Citrate synthase (citA) (R325), EC 2.3.3.1
   CoA + 3-oxoundecanoyl-CoA -> acetyl-CoA + Nonanoyl-CoA  (cytoplasm)
   Genes: cluster_2664 or cluster_3646

181. Acetyl-CoA:kanamycin-B N6'-acetyltransferase (R2919), EC 2.3.1.82
   acetyl-CoA + kanamycin B <-> CoA + N6'-acetylkanamycin-B  (cytoplasm)
   Genes: cluster_217
   Rhea 16452; KEGG R01889

182. acyl-CoA:malonyl-CoA C-acyltransferase(decarboxylating, oxoacyl- and enoyl-reducing) (R521), EC 2.3.1.86
   NADPH + NADH + 2 acetyl-CoA + malonyl-CoA -> NADP(+) + CO2 + H2O + NAD(+) + CoA + 2 long-chain acyl-CoAs  (cytoplasm)
   Genes: cluster_162 and cluster_231
   Rhea 22899; KEGG R05190

183. Tartrate dehydrogenase (R1287), EC 1.1.1.93
   NAD(+) + tartrate <-> NADH + Oxaloglycolate  (cytoplasm)
   Genes: cluster_1015

184. Glyceraldehyde 3-phosphate dehydrogenase (gpdA) (R1205), EC 1.2.1.12
   NAD(+) + 3-hydroxynonanoyl-CoA <-> NADH + 3-oxononanoyl-CoA  (cytoplasm)
   Genes: cluster_12257

185. Citrate synthase (citA) (R323), EC 2.3.3.1
   CoA + 3-oxononanoyl-CoA -> acetyl-CoA + heptanoyl-CoA  (cytoplasm)
   Genes: cluster_2664 or cluster_3646

186. acetyl-CoA:phosphinothricin N-acetyltransferase (R2046), EC 2.3.1.183
   acetyl-CoA + phosphinothricin <-> CoA + L-N-Acetylphosphinothricin  (cytoplasm)
   Genes: cluster_14550
   Rhea 12600; KEGG R08938

187. Fatty acid synthase/Polyketide syntase (R242)
   oxygen + acetyl-CoA + 9 malonyl-CoA -> Norsolorinic acid  (cytoplasm)
   Genes: cluster_147

188. Glucose 6-phosphate 1-dehydrogenase (gsdA) (R1823), EC 1.1.1.49
   NADPH + Norsolorinic acid -> NADP(+) + averantin  (cytoplasm)
   Genes: cluster_12764 or cluster_16350

189. 2-octaprenyl-3-methyl-6-methoxy-1,4-benzoquinol hydroxylase (R2647), EC 1.14.13.-
   NADPH + oxygen + averantin -> NADP(+) + H2O + 5-Hydroxyaverantin  (cytoplasm)
   Genes: cluster_4975 or cluster_5002

190. Short-chain alcohol dehydrogenases (R243)
   NAD(+) + S-adenosyl-L-methionine + 5-Hydroxyaverantin -> NADH + Averufin  (cytoplasm)
   Genes: cluster_10126

191. Diamine transaminase (R1996), EC 2.6.1.29
   acetyl-CoA + spermine -> CoA + N1-Acetylspermine  (cytoplasm)
   Genes: cluster_6703

192. 2-isopropylmalate synthase (R2724), EC 2.3.3.13
   H2O + acetyl-CoA + (R)-3-methyl-2-oxobutanoate -> CoA + 2-isopropylmalate  (cytoplasm)
   Genes: cluster_580

193. (2R,3S)-3-isopropylmalate hydro-lyase (2-isopropylmaleate-forming) (R2715), EC 4.2.1.33
   3-isopropylmalate <-> 2-isopropylmalate  (cytoplasm)
   Genes: cluster_2619
   Rhea 32290; KEGG R10170

194. 3-isopropylmalate dehydrogenase (R2737), EC 1.1.1.85
   NAD(+) + 2-isopropylmalate -> NADH + (2S)-2-isopropyl-3-oxosuccinate  (cytoplasm)
   Genes: cluster_10075 or cluster_5043

195. Diamine transaminase (R2013), EC 2.6.1.29
   acetyl-CoA + spermidine -> CoA + N1-acetylspermidine  (cytoplasm)
   Genes: cluster_6703

196. fatty-acyl-CoA synthase (R729), EC 2.3.1.86
   14 NADPH + acetyl-CoA + 7 malonyl-CoA -> 14 NADP(+) + 7 CO2 + 7 H2O + 7 CoA + palmitoyl-CoA  (cytoplasm)
   Genes: cluster_162 and cluster_231

197. fatty-acyl-CoA synthase (n-C18:0CoA) (R738), EC 2.3.1.86
   16 NADPH + acetyl-CoA + 8 malonyl-CoA -> 16 NADP(+) + 8 CO2 + 8 H2O + 8 CoA + stearoyl-CoA  (cytoplasm)
   Genes: cluster_162 and cluster_231

198. Long-chain-acyl-CoA dehydrogenase (R674), EC 1.3.8.7
   FAD + stearoyl-CoA -> FADH2 + trans-octadec-2-enoyl-CoA  (cytoplasm)
   Genes: cluster_3903 or cluster_5268 or cluster_5565 or cluster_6099 or cluster_684 or cluster_7128 or cluster_7964

199. fatty-acid--CoA ligase (octadecanoate) (R755), EC 6.2.1.3
   ATP + CoA + stearate <-> diphosphate + AMP + stearoyl-CoA  (cytoplasm)
   Genes: cluster_3212 or cluster_3271

200. Threonine dehydrogenase (R1133), EC 1.1.1.287
   NAD(+) + L-threonine -> acetate + NADH + glycine  (cytoplasm)
   Genes: cluster_9484

201. Acetate kinase (R2377), EC 2.7.2.1
   acetate + ATP <-> ADP + acetyl phosphate  (cytoplasm)
   Genes: cluster_7433

202. arylesterase (R2900), EC 3.1.1.2
   H2O + phenylacetate <-> acetate + Phenol  (cytoplasm)
   Genes: cluster_820

203. Phosphoribosylformylglycinamidine cyclo-ligase (R2263), EC 6.3.4.13
   ATP + glycine + 5-phospho-D-ribosylamine <-> ADP + phosphate + 5'-Phosphoribosylglycinamide  (cytoplasm)
   Genes: cluster_2323

204. Glyceraldehyde 3-phosphate dehydrogenase (gpdA) (R1215), EC 1.2.1.12
   NAD(+) + 3-hydroxyheptanoyl-CoA <-> NADH + 3-oxoheptanoyl-CoA  (cytoplasm)
   Genes: cluster_12257

205. Citrate synthase (citA) (R329), EC 2.3.3.1
   CoA + 3-oxoheptanoyl-CoA -> acetyl-CoA + Pentanoyl-CoA  (cytoplasm)
   Genes: cluster_2664 or cluster_3646

206. Glyceraldehyde 3-phosphate dehydrogenase (gpdA) (R1217), EC 1.2.1.12
   NAD(+) + 2-Deoxy-D-gluconate <-> NADH + 3-Dehydro-2-deoxy-D-gluconate  (cytoplasm)
   Genes: cluster_12934

207. Glyceraldehyde 3-phosphate dehydrogenase (gpdA) (R1225), EC 1.1.1.-
   NAD(+) + isopropanol <-> NADH + acetone  (cytoplasm)
   Genes: cluster_10256 or cluster_9943

208. Glyceraldehyde 3-phosphate dehydrogenase (gpdA) (R1228), EC 1.1.1.67
   NADH + D-Fructuronate <-> NAD(+) + D-Mannonate  (cytoplasm)
   Genes: cluster_6639

209. Glyceraldehyde 3-phosphate dehydrogenase (gpdA) (R1236), EC 1.2.1.12
   NAD(+) + 3-hydroxynonadecanoyl-CoA <-> NADH + 3-oxononadecanoyl-CoA  (cytoplasm)
   Genes: cluster_12257

210. Citrate synthase (citA) (R343), EC 2.3.3.1
   CoA + 3-oxononadecanoyl-CoA -> acetyl-CoA + Heptadecanoyl-CoA  (cytoplasm)
   Genes: cluster_2664 or cluster_3646

211. Succinate dehydrogenase (R346), EC 1.3.99.1
   FAD + Heptadecanoyl-CoA -> FADH2 + Heptadec-2-enoyl-CoA  (cytoplasm)
   Genes: cluster_5565 or cluster_7128

212. Fructose-2,6-bisphosphatase (R1199), EC 3.1.3.11
   H2O + Heptadec-2-enoyl-CoA <-> 3-hydroxyheptadecanoyl-CoA  (cytoplasm)
   Genes: cluster_12351

213. Glyceraldehyde 3-phosphate dehydrogenase (gpdA) (R1249), EC 1.2.1.12
   NAD(+) + 3-hydroxyheptadecanoyl-CoA <-> NADH + 3-oxoheptadecanoyl-CoA  (cytoplasm)
   Genes: cluster_12257

214. Citrate synthase (citA) (R362), EC 2.3.3.1
   CoA + 3-oxoheptadecanoyl-CoA -> acetyl-CoA + Pentadecanoyl-CoA  (cytoplasm)
   Genes: cluster_2664 or cluster_3646

215. Succinate dehydrogenase (R341), EC 1.3.99.1
   FAD + Pentadecanoyl-CoA -> FADH2 + Pentadec-2-enoyl-CoA  (cytoplasm)
   Genes: cluster_5565 or cluster_7128

216. Fructose-2,6-bisphosphatase (R1243), EC 3.1.3.11
   H2O + Pentadec-2-enoyl-CoA <-> 3-hydroxypentadecanoyl-CoA  (cytoplasm)
   Genes: cluster_12351

217. Glyceraldehyde 3-phosphate dehydrogenase (gpdA) (R1251), EC 1.2.1.12
   NAD(+) + 3-hydroxypentadecanoyl-CoA <-> NADH + 3-oxopentadecanoyl-CoA  (cytoplasm)
   Genes: cluster_12257

218. Citrate synthase (citA) (R360), EC 2.3.3.1
   CoA + 3-oxopentadecanoyl-CoA -> acetyl-CoA + tridecanoyl-CoA  (cytoplasm)
   Genes: cluster_2664 or cluster_3646

219. Succinate dehydrogenase (R332), EC 1.3.99.1
   FAD + tridecanoyl-CoA -> FADH2 + Tridec-2-enoyl-CoA  (cytoplasm)
   Genes: cluster_5565 or cluster_7128

220. Fructose-2,6-bisphosphatase (R1237), EC 3.1.3.11
   H2O + Tridec-2-enoyl-CoA <-> 3-hydroxytridecanoyl-CoA  (cytoplasm)
   Genes: cluster_12351

221. Glyceraldehyde 3-phosphate dehydrogenase (gpdA) (R1239), EC 1.2.1.12
   NAD(+) + 3-hydroxytridecanoyl-CoA <-> NADH + 3-oxotridecanoyl-CoA  (cytoplasm)
   Genes: cluster_12257

222. Citrate synthase (citA) (R335), EC 2.3.3.1
   CoA + 3-oxotridecanoyl-CoA -> acetyl-CoA + Undecanoyl-CoA  (cytoplasm)
   Genes: cluster_2664 or cluster_3646

223. Succinate dehydrogenase (R338), EC 1.3.99.1
   FAD + Undecanoyl-CoA -> FADH2 + Undec-2-enoyl-CoA  (cytoplasm)
   Genes: cluster_5565 or cluster_7128

224. enoyl-CoA hydratase (R571), EC 4.2.1.17
   H2O + Undec-2-enoyl-CoA <-> 3-hydroxyundecanoyl-CoA  (cytoplasm)
   Genes: cluster_12351

225. Glyceraldehyde 3-phosphate dehydrogenase (gpdA) (R1242), EC 1.2.1.12
   NAD(+) + 3-hydroxypentanoyl-CoA <-> NADH + beta-ketovaleryl-CoA  (cytoplasm)
   Genes: cluster_12257

226. salicylaldehyde:NAD+ oxidoreductase (R2907), EC 1.2.1.65
   H2O + NAD(+) + salicylaldehyde <-> NADH + salicylate  (cytoplasm)
   Genes: cluster_7141

227. salicylate hydroxylase (R240), EC 1.14.13.1
   NADH + oxygen + salicylate -> CO2 + H2O + NAD(+) + catechol  (cytoplasm)
   Genes: cluster_6938 or cluster_7106 or cluster_7148 or cluster_7462 or cluster_7467 or cluster_7786 or cluster_7860 or cluster_836 or cluster_849 or cluster_8521 or cluster_8673

228. Glyceraldehyde 3-phosphate dehydrogenase (gpdA) (R1250), EC 1.2.1.12
   NAD(+) + D-Iditol <-> NADH + D-Sorbose  (cytoplasm)
   Genes: cluster_12305

229. Glycerol dehydrogenase (R1005), EC 1.1.1.6
   NAD(+) + glycerol -> NADH + glycerone  (cytoplasm)
   Genes: cluster_10291 or cluster_11604 or cluster_12353

230. Formaldehyde dehydrogenase (R1595), EC 1.2.1.46
   H2O + NAD(+) + formaldehyde -> NADH + formate  (cytoplasm)
   Genes: cluster_6583

231. Fructose-2,6-bisphosphatase (R1203), EC 3.1.3.11
   H2O + (2E,4E-2-hydroxy-6-oxohexa-2,4-dienoate <-> 2-oxopent-4-enoate + formate  (cytoplasm)
   Genes: cluster_8366

232. 2-oxopent-4-enoate (R239)
   5-hydroxy-2-oxopentanoate <-> H2O + 2-oxopent-4-enoate  (cytoplasm)

233. D-lactate dehydrogenase (R2400), EC 1.1.1.28
   NAD(+) + (R)-lactate <-> pyruvate + NADH  (cytoplasm)
   Genes: cluster_683

234. L-cysteine-S-conjugate aryl-thiol-lyase (deaminating; pyruvate-forming) (R50), EC 4.4.1.13
   H2O + RS-CH2-CH(NH3+)COO- <-> pyruvate + NH3 + Aryl thiol  (cytoplasm)
   Genes: cluster_2899 or cluster_384
   Rhea 18124; KEGG R03528

235. S-(4-methylthiobutylthiohydroximoyl)-L-cysteine 4-methylthiobutylthiohydroximate-lyase (deaminating; pyruvate-forming) (R235), EC 4.4.1.13
   H2O + S-(4-methylthiobutylhydroximoyl)-L-cysteine <-> pyruvate + NH3 + 4-methylthiobutylhydroximate  (cytoplasm)
   Genes: cluster_2899 or cluster_384

236. S-(phenylacetothiohydroximoyl)-L-cysteine phenylacetothiohydroximate-lyase (deaminating; pyruvate-forming) (R237), EC 4.4.1.13
   H2O + S-(phenylacetothiohydroximoyl)-L-cysteine <-> pyruvate + NH3 + phenylacetothiohydroximate  (cytoplasm)
   Genes: cluster_2899 or cluster_384

237. alkyl-thiohydroximate C-S lyase (R858), EC 4.4.1.13
   H2O + S-5-methylthiopentylhydroximoyl-L-cysteine <-> pyruvate + NH3 + 5-methylthiopentylhydroximate  (cytoplasm)
   Genes: cluster_2899 or cluster_384

238. 2-Acetolactate pyruvate-lyase (carboxylating) (R1208), EC 2.2.1.6
   pyruvate + 2-(alpha-Hydroxyethyl)thiamine diphosphate <-> thiamin diphosphate + 2-Acetolactate  (cytoplasm)
   Genes: (cluster_11260 and cluster_2823) or cluster_2823
   KEGG R03050

239. Ketol-acid reductoisomerase (R2713), EC 1.1.1.86
   NADPH + 2-Acetolactate -> NADP(+) + 3-hydroxy-3-methyl-2-oxobutanoate  (cytoplasm)
   Genes: cluster_6489

240. Dihydroxy-acid dehydratase (R2719), EC 4.2.1.9
   3-hydroxy-3-methyl-2-oxobutanoate -> H2O + (R)-3-methyl-2-oxobutanoate  (cytoplasm)
   Genes: cluster_2185 or cluster_3810 or cluster_4421

241. 3-methyl-2-oxobutanoate decarboxylase (R2680), EC 4.1.1.-, 4.1.1.1, 4.1.1.43, 4.1.1.74
   (R)-3-methyl-2-oxobutanoate -> CO2 + isobutyraldehyde  (cytoplasm)
   Genes: cluster_4813 or cluster_5050 or cluster_5230

242. aldehyde dehydrogenase (isobutyl alcohol, NAD) (R1179), EC 1.1.1.-, 1.1.1.1, 1.1.1.284
   NADH + isobutyraldehyde -> NAD(+) + isobutanol  (cytoplasm)
   Genes: cluster_10256 or cluster_10540 or cluster_1573 or cluster_4118 or cluster_7578 or cluster_8391 or cluster_9943

243. Fatty acid degradation (R697), EC 1.3.3.6, 4.2.1.17, 1.1.1.-, 2.3.1.16
   H2O [cytoplasm] + 6 NAD(+) [cytoplasm] + 3 ATP [cytoplasm] + 2 CoA [cytoplasm] + myristate [cytoplasm] + FAD [mitochondrion] -> NADH [cytoplasm] + 4 diphosphate [cytoplasm] + AMP [cytoplasm] + 2 acetyl-CoA [cytoplasm] + 6 FADH2 [mitochondrion]
   Genes: cluster_1844 or cluster_3362 or cluster_3646 or cluster_8114

244. Fatty acid degradation (R698), EC 1.3.3.6, 4.2.1.17, 1.1.1.-, 2.3.1.16
   2 H2O [cytoplasm] + 7 NAD(+) [cytoplasm] + 3 ATP [cytoplasm] + 3 CoA [cytoplasm] + palmitate [cytoplasm] + 2 FAD [mitochondrion] -> 2 NADH [cytoplasm] + 4 diphosphate [cytoplasm] + AMP [cytoplasm] + 3 acetyl-CoA [cytoplasm] + 7 FADH2 [mitochondrion]
   Genes: cluster_10256 or cluster_11647 or cluster_12213 or cluster_13086 or cluster_1844 or cluster_3362 or cluster_3646 or cluster_8114 or cluster_8792 or cluster_9943

245. Fatty acid degradation (R699), EC 1.3.3.6, 4.2.1.17, 1.1.1.-, 2.3.1.16
   3 H2O [cytoplasm] + 6 NAD(+) [cytoplasm] + 3 ATP [cytoplasm] + 4 CoA [cytoplasm] + stearate [cytoplasm] + 5 FAD [mitochondrion] -> NADH [cytoplasm] + 4 diphosphate [cytoplasm] + AMP [cytoplasm] + 4 acetyl-CoA [cytoplasm] + 10 FADH2 [mitochondrion]
   Genes: cluster_1844 or cluster_3362 or cluster_3646 or cluster_8114

246. NAD-dependent aldehyde dehydrogenase (R35), EC 1.2.1.3
   H2O + NAD(+) + D-Lactaldehyde -> NADH + (S)-lactate  (cytoplasm)
   Genes: cluster_5098 or cluster_5260 or cluster_5346 or cluster_6441

247. L-threo-3-deoxy-hexulosonate aldolase (R2092), EC 4.1.2.-
   2-keto-3-deoxy-L-galactonate <-> pyruvate + L-glyceraldehyde  (cytoplasm)

248. Glyceraldehyde reductase (R2093), EC 1.1.1.21
   NADPH + L-glyceraldehyde -> NADP(+) + glycerol  (cytoplasm)

249. Alcohol oxidase (R1567), EC 1.1.3.13
   oxygen + glycerol -> H2O2 + D-glyceraldehyde  (cytoplasm)
   Genes: cluster_3914

250. D-fructose 1-phosphate D-glyceraldehyde-3-phosphate-lyase (R1486), EC 4.1.2.13
   fructose-1-phosphate <-> Glycerone phosphate + D-glyceraldehyde  (cytoplasm)
   Genes: cluster_12392 or cluster_8088

251. quinolinate synthase (R1600)
   L-aspartate + oxygen + Glycerone phosphate <-> 2 H2O + phosphate + H2O2 + quinolinate  (cytoplasm)

252. Alcohol oxidase (R2990), EC 1.1.3.13
   oxygen + glycerol -> H2O2 + glycerone  (cytoplasm)
   Genes: cluster_3914

253. catechol 1,2-dioxygenase (R2910), EC 1.13.11.1
   oxygen + catechol <-> cis,cis-Muconate  (cytoplasm)
   Genes: cluster_11600

254. catechol 1,2-dioxygenase (R2908), EC 1.13.11.1
   2,5-Dihydro-5-oxofuran-2-acetate <-> cis,cis-Muconate  (cytoplasm)
   Genes: cluster_8274

255. Salicylate hydroxylase (R2904), EC 1.14.13.1
   NADPH + oxygen + salicylate -> NADP(+) + CO2 + H2O + catechol  (cytoplasm)
   Genes: cluster_6938 or cluster_7318 or cluster_7427 or cluster_7462 or cluster_7467 or cluster_7786 or cluster_849 or cluster_8521 or cluster_8929

256. Oleate delta-12 desaturase (R669), EC 1.14.19.3
   NADH + oxygen + Hexadecenoyl-[acp] -> 2 H2O + NAD(+) + hexadecadienoyl-[acp]  (cytoplasm)
   Genes: cluster_7446 or cluster_8833

257. polyketide synthase (R691), EC 1.6.5.3, 1.1.1.100
   11 NADPH + Acyl-[acp] + 6 Malonyl-[acyl-carrier protein] -> 11 NADP(+) + 6 CO2 + 6 Acyl-carrier protein + trans-Tetradec-2-enoyl-[acp]  (cytoplasm)
   Genes: cluster_265

258. 3-oxoacyl-[acyl-carrier-protein] synthase (R659), EC 2.3.1.41
   Malonyl-[acyl-carrier protein] + Tridecanoyl-[acp] -> CO2 + Acyl-carrier protein + 3-oxopentadecanoyl-[acp]  (cytoplasm)
   Genes: cluster_7640

259. 3-oxoacyl-[acyl-carrier-protein] synthase (R629), EC 2.3.1.41
   Malonyl-[acyl-carrier protein] + Nonanoyl-[acp] -> CO2 + Acyl-carrier protein + 3-oxoundecanoyl-[acp]  (cytoplasm)
   Genes: cluster_7640

260. 3-oxoacyl-[acyl-carrier-protein] synthase (R693), EC 2.3.1.41
   Malonyl-[acyl-carrier protein] + Undecanoyl-[acp] -> CO2 + Acyl-carrier protein + 3-oxotridecanoyl-[acp]  (cytoplasm)
   Genes: cluster_7640

261. 3-oxoacyl-[acyl-carrier-protein] synthase (R651), EC 2.3.1.41
   Malonyl-[acyl-carrier protein] + Heptanoyl-[acp] -> CO2 + Acyl-carrier protein + 3-oxononanoyl-[acp]  (cytoplasm)
   Genes: cluster_7640

262. Fatty-acid synthase (R649), EC 2.3.1.85
   Malonyl-[acyl-carrier protein] + Octadecanoyl-[acyl-carrier protein] -> CO2 + Acyl-carrier protein + 3-oxoeicosanoyl-[acp]  (cytoplasm)
   Genes: cluster_7640

263. (R)-2,3-Dihydroxy-3-methylpentanoate hydro-lyase (R2654), EC 4.2.1.9
   2,3-Dihydroxy-3-methylpentanoate -> H2O + (S)-3-methyl-2-oxopentanoate  (cytoplasm)
   Genes: cluster_2185 or cluster_3810 or cluster_4421

264. Xylulose-5-phosphate phosphoketolase (R1799), EC 4.1.2.9
   phosphate + D-xylulose 5-phosphate -> H2O + D-glyceraldehyde 3-phosphate + acetyl phosphate  (cytoplasm)
   Genes: cluster_2318

265. D-xylulose-5-phosphate:thiamin diphosphate glycolaldehydetransferase; alpha,beta-dihydroxyethyl-TPP:D-glyceraldehyde-3-phosphate glycolaldehydetransferase (R1754), EC 2.2.1.1, 2.2.1.3
   D-glyceraldehyde 3-phosphate + 2-(1,2-Dihydroxyethyl)-TPP -> thiamin diphosphate + D-xylulose 5-phosphate  (cytoplasm)
   Genes: cluster_2916 or cluster_3380
   KEGG R06861

266. ITP:D-hexose 6-phosphotransferase (R1464), EC 2.7.1.1
   ITP + D-Sorbitol -> IDP + D-Sorbitol 6-phosphate  (cytoplasm)
   Genes: cluster_5482 or cluster_5892 or cluster_5952 or cluster_6824 or cluster_7117 or cluster_7290
   KEGG R02867

267. dATP:D-hexose 6-phosphotransferase (R1466), EC 2.7.1.1
   dATP + D-Sorbitol -> dADP + D-Sorbitol 6-phosphate  (cytoplasm)
   Genes: cluster_5482 or cluster_5892 or cluster_5952 or cluster_6824 or cluster_7117 or cluster_7290
   KEGG R02868

268. ATP:D-hexose 6-phosphotransferase (R1504), EC 2.7.1.1
   ATP + D-Sorbitol -> ADP + D-Sorbitol 6-phosphate  (cytoplasm)
   Genes: cluster_5482 or cluster_5892 or cluster_5952 or cluster_6824 or cluster_7117 or cluster_7290
   KEGG R02865

269. D-Sorbitol dehydrogenase (acceptor) (R1511), EC 1.1.1.14
   NADH + L-sorbose -> NAD(+) + D-Sorbitol  (cytoplasm)
   Genes: cluster_10297 or cluster_8468 or cluster_8845 or cluster_9414 or cluster_9484 or cluster_9588

270. gamma-Glutamyl phosphate reductase (R217), EC 1.2.1.41
   NADPH + D-alpha-glutamyl phosphate -> NADP(+) + phosphate + L-Glutamate 5-semialdehyde  (cytoplasm)
   Genes: cluster_6842

271. Tetrahydrofolylpolyglutamate synthase (R786), EC 6.3.2.17
   ATP + tetrahydrofolate + L-glutamate -> ADP + phosphate + tetrahydrofolyl-(Glu)n  (cytoplasm)
   Genes: cluster_5180 or cluster_6830 or cluster_8564

272. Glutamyl-tRNA synthetase (R69), EC 6.1.1.17
   7 ATP + 6 L-glutamate + 4 transfer RNA -> 2 H2O + 8 diphosphate + AMP + 6 L-glutamyl-tRNA(Glu)  (cytoplasm)
   Genes: cluster_3143 or cluster_4146

273. diphosphate:L-serine O-phosphotransferase (R1559), EC 2.7.1.80
   L-serine + diphosphate -> phosphate + O-phospho-L-serine  (cytoplasm)
   Rhea 23767; KEGG R00584

274. methanol:hydrogen-peroxide oxidoreductase (R2369), EC 1.11.1.6, 1.11.1.7, 1.11.1.21
   H2O2 + Methanol -> 2 H2O + formaldehyde  (cytoplasm)
   Genes: cluster_1006
   Rhea 30694; KEGG R00602; MetaNetX MNXR103159

275. N,N-Dimethylglycine:oxygen oxidoreductase (demethylating) (R1101), EC 1.5.3.10
   H2O + oxygen + N,N-dimethylglycine <-> H2O2 + formaldehyde + sarcosine  (cytoplasm)
   Genes: cluster_2101
   Rhea 17080; KEGG R01564

276. alpha,beta-Dihydroxyethyl-TPP:formaldehyde glycolaldehydetransferase (R1562), EC 2.2.1.3
   formaldehyde + 2-(1,2-Dihydroxyethyl)-TPP -> thiamin diphosphate + glycerone  (cytoplasm)
   Genes: cluster_2916
   KEGG R06862

277. L-ornithine:2-oxoglutarate aminotransferase (R158), EC 2.6.1.13
   H2O + L-glutamate + (S)-1-pyrroline-5-carboxylate -> 2-oxoglutarate + L-ornithine  (peroxisome)
   Genes: cluster_7480 or cluster_7545
   KEGG R00668

278. Taurine, 2-oxoglutarate:O2 oxidoreductase (sulfite-forming) (R2597), EC 1.14.11.17
   2-oxoglutarate + oxygen + taurine -> CO2 + succinate + sulfite + aminoacetaldehyde  (peroxisome)
   Genes: cluster_10560 or cluster_8982 or cluster_9225

279. L-Ornithine:2-oxo-acid aminotransferase (R162), EC 2.6.1.13
   L-ornithine + 2-Oxo acid <-> L-2-Amino acid + L-Glutamate 5-semialdehyde  (peroxisome)
   Genes: cluster_7480 or cluster_7545
   Rhea 13880; KEGG R01343

280. Glycerophosphodiester glycerophosphohydrolase (R1023), EC 3.1.4.46
   H2O + Glycerophosphodiester -> Alcohol + sn-glycerol 3-phosphate  (mitochondrion)
   Genes: cluster_8438 or cluster_909
   Rhea 12972; KEGG R00857

281. Fructose-2,6-bisphosphatase (R1224), EC 3.1.3.11
   H2O + Ester <-> Carboxylate + Alcohol  (mitochondrion)
   Genes: cluster_12245 or cluster_5703

282. Aldehyde:NAD+ oxidoreductase (R1597), EC 1.2.1.3
   aldehyde + H2O + NAD(+) <-> NADH + Carboxylate  (mitochondrion)
   Genes: cluster_5098 or cluster_5260 or cluster_5346

283. Glyceraldehyde 3-phosphate dehydrogenase (gpdA) (R1258), EC 1.2.1.12
   NAD(+) + Alcohol <-> NADH + Ketone  (mitochondrion)
   Genes: cluster_9209

284. sn-glycerol 3-phosphate:ubiquinone oxidoreductase (R1694), EC 1.1.5.3
   sn-glycerol 3-phosphate + Ubiquinone -> Glycerone phosphate + ubiquinol  (mitochondrion)
   Genes: cluster_3189
   Rhea 28758; KEGG R08657

285. phosphatidylglycerolphosphate synthase (R1092), EC 2.7.8.5
   sn-glycerol 3-phosphate + CDP-diacylglycerol -> CMP + Phosphatidylglycerophosphate  (mitochondrion)
   Genes: cluster_5084

286. PGP phosphatase (R1093), EC 3.1.3.27
   H2O + Phosphatidylglycerophosphate -> phosphate + phosphatidylglycerol  (mitochondrion)
   Genes: cluster_13727

287. CL synthase (R1094), EC 2.7.8.41
   phosphatidylglycerol + CDP-diacylglycerol -> cardiolipin + CMP  (mitochondrion)
   Genes: cluster_2609

288. phosphatidylcholine acylhydrolase (R1027), EC 3.1.1.5
   2 H2O + phosphatidylcholine -> 2 fatty acid + sn-glycero-3-phosphocholine  (vacuole)
   Genes: cluster_3535 or cluster_3627 or cluster_411
   KEGG R01309

289. lysophospholipase (R1032), EC 3.1.1.5
   sn-glycero-3-phosphocholine + Carboxylate <-> H2O + 1-Lysolecithin  (vacuole)
   Genes: cluster_3535 or cluster_3627 or cluster_411
   KEGG R02744

290. (S)-2-Hydroxy-acid:oxygen 2-oxidoreductase (R474), EC 1.1.3.15
   oxygen + (2S)-2-hydroxycarboxylate <-> H2O2 + 2-Oxo acid  (cytoplasm)
   Genes: cluster_3288
   Rhea 16792; KEGG R01341

291. (S)-2-Hydroxy-acid:oxygen 2-oxidoreductase (R475), EC 1.1.3.15
   (2S)-2-hydroxycarboxylate + oxygen <-> H2O2 + 2-Oxo acid  (peroxisome)
   Genes: cluster_3288
   Rhea 16792; KEGG R01341

292. 2-acylglycerol acylhydrolase (R952), EC 3.1.1.23
   H2O + 2-Acylglycerol -> glycerol + fatty acid  (cytoplasm)
   Genes: cluster_11823
   KEGG R01352

293. Methanol:oxygen oxidereductase (R1588), EC 1.1.3.13
   oxygen + fatty acid + [Reduced NADPH---hemoprotein reductase] -> H2O + [Oxidized NADPH---hemoprotein reductase] + alpha-Hydroxy fatty acid  (cytoplasm)
   Genes: cluster_1090 or cluster_5730 or cluster_6023

294. 2-acylglycerol acylhydrolase (R953), EC 3.1.1.23
   H2O + 2-Acylglycerol -> glycerol + fatty acid  (peroxisome)
   Genes: cluster_11823
   KEGG R01352

295. Alcohol oxidase (R1568), EC 1.1.3.13
   oxygen + glycerol -> H2O2 + D-glyceraldehyde  (peroxisome)
   Genes: cluster_3914

296. Alcohol oxidase (R2991), EC 1.1.3.13
   oxygen + glycerol -> H2O2 + glycerone  (peroxisome)
   Genes: cluster_3914

297. N-Acylsphingosine amidohydrolase (R2917), EC 3.5.1.23
   H2O + N-Acylsphingosine <-> Carboxylate + sphingosine  (extracellular)
   Genes: cluster_2698
   Rhea 20859; KEGG R01493

298. Triacylglycerol lipase (R1002), EC 3.1.1.3
   H2O + Triacylglycerol <-> Carboxylate + Diacylglycerol  (extracellular)
   Genes: cluster_10616 or cluster_12631 or cluster_13747 or cluster_2183 or cluster_2482 or cluster_3866 or cluster_4166 or cluster_7425 or cluster_7594

299. Triacylglycerol lipase (R990), EC 3.1.1.3
   Acyl-carrier protein + 3 Diacylglycerol -> 2 H2O + 3 1-monoglycerides + Acyl-[acp] + 2 B00002  (extracellular)
   Genes: cluster_10616 or cluster_2482 or cluster_3866 or cluster_4166

300. 2,3-Dehydroacyl-CoA:1-acyl-sn-glycerol-3-phosphate 2-O-acyltransferase (R970), EC 2.3.1.51
   2 H2O + 3 1-acyl-sn-glycerol 3-phosphate + 2 B00002 + 2,3-Dehydroacyl-CoA <-> 3 phosphatidate + CoA  (extracellular)
   Genes: cluster_12242 or cluster_1721 or cluster_2482 or cluster_5021
   KEGG R02760

301. acyl-ACP:1-acyl-sn-glycerol-3-phosphate 2-O-acyltransferase (R978), EC 2.3.1.51
   2 H2O + Acyl-[acp] + 3 1-acyl-sn-glycerol 3-phosphate + 2 B00002 -> 3 phosphatidate + Acyl-carrier protein  (extracellular)
   Genes: cluster_12242 or cluster_1721 or cluster_2482 or cluster_5021
   Rhea 42299; KEGG R09381

302. Triacylglycerol lipase (R987), EC 3.1.1.3
   Acyl-carrier protein + 3 Triacylglycerol -> 2 H2O + Acyl-[acp] + 2 B00002 + 3 Diacylglycerol  (extracellular)
   Genes: cluster_10616 or cluster_2482 or cluster_3866 or cluster_4166

303. Triacylglycerol lipase (R1000), EC 3.1.1.3
   H2O + Diacylglycerol -> 1-monoglycerides + 0.0081 Pentadecanoyl-[acp] + 0.0821 Dodecanoyl-[acyl-carrier protein] + 0.0444 Tetradecanoyl-[acp] + 0.0407 trans-Tetradec-2-enoyl-[acp] + 0.5161 Hexadecanoyl-[acp] + 0.0681 Hexadecenoyl-[acp] + 0.0276 Hexadecadienoyl-[acp] + 0.0039 Heptadecanoyl-[acp] + 0.086 Octadecanoyl-[acyl-carrier protein] + 1.2429 Octadecenoyl-[acp] + 1.1921 Linolenoyl-[acp] + 0.02 Eicosanoyl-[acp]  (extracellular)
   Genes: cluster_11949

304. Triacylglycerol lipase (R1007), EC 3.1.1.3
   H2O + Diacylglycerol -> 0.327 linoleate + 0.024 laurate + 0.006 icosanoate + 0.012 Tetradecenoate + 0.008 hexadecadienoyl + 0.002 Pentadecanoic acid + 0.002 Heptadecanoate + 0.032 Octadecatrienoate + 1-monoglycerides + 0.154 palmitate + 0.374 (9Z)-Octadecenoic acid + 0.026 stearate + 0.013 myristate + 0.02 palmitoleate  (extracellular)
   Genes: cluster_11949 or cluster_4630 or cluster_4674 or cluster_5723 or cluster_7454

305. Long-chain-fatty-acid-CoA ligase (R644), EC 6.2.1.3
   linoleate + ATP + CoA -> H2O + diphosphate + AMP + Octadecadienoyl-CoA  (extracellular)
   Genes: cluster_13801

306. Acyl-CoA synthetase (R670), EC 6.2.1.3
   ATP + palmitoleate + CoA -> H2O + diphosphate + AMP + trans-hexadec-2-enoyl-CoA  (extracellular)
   Genes: cluster_13801

307. Acyl-CoA synthetase (R672), EC 6.2.1.3
   hexadecadienoyl + ATP + CoA -> H2O + diphosphate + AMP + hexadecadienoyl-CoA  (extracellular)
   Genes: cluster_13801

308. Acyl-CoA synthetase (R573), EC 6.2.1.3
   Octadecatrienoate + ATP + CoA -> H2O + diphosphate + AMP + (9Z,12Z,15Z)-Octadecatrienoyl-CoA  (extracellular)
   Genes: cluster_13801

309. N,N-Dimethylglycine:oxygen oxidoreductase (demethylating) (R1100), EC 1.5.3.10
   H2O + oxygen + N,N-dimethylglycine <-> sarcosine + formaldehyde + H2O2  (nucleus)
   Genes: cluster_2101
   Rhea 17080; KEGG R01564

310. Arachidonate:CoA ligase (AMP-forming) (R495), EC 6.2.1.15
   ATP + arachidonate + CoA -> arachidonyl-CoA + AMP + diphosphate  (nucleus)
   Genes: cluster_6703
   Rhea 19716; KEGG R01598

311. Arachidonate:CoA ligase (AMP-forming) (R496), EC 6.2.1.15
   ATP + CoA + arachidonate -> diphosphate + AMP + arachidonyl-CoA  (cytoplasm)
   Genes: cluster_6703
   Rhea 19716; KEGG R01598

312. galacturonolactonase (R2920)
   D-galacturonate <-> H2O + D-glucuronolactone  (cytoplasm)
   KEGG R01984

313. NTP phosphohydrolase (R2921), EC 3.6.1.5, 3.6.1.15
   H2O + NTP <-> phosphate + NDP  (nucleus)
   Genes: cluster_1067 or cluster_1218 or cluster_1288 or cluster_16679 or cluster_1685 or cluster_1993 or cluster_2376 or cluster_2773 or cluster_2973 or cluster_4102 or cluster_4547 or cluster_6183 or cluster_9175 or cluster_9402
   Rhea 23683; KEGG R02319

314. NTP phosphohydrolase (R2922), EC 3.6.1.5, 3.6.1.15
   H2O + NTP <-> phosphate + NDP  (cytoplasm)
   Genes: cluster_1067 or cluster_1218 or cluster_1288 or cluster_16679 or cluster_1685 or cluster_1993 or cluster_2376 or cluster_2773 or cluster_2973 or cluster_4102 or cluster_4547 or cluster_6183 or cluster_9175 or cluster_9402
   Rhea 23683; KEGG R02319

315. NTP phosphohydrolase (R2923), EC 3.6.1.5, 3.6.1.15
   H2O + NTP <-> phosphate + NDP  (mitochondrion)
   Genes: cluster_1067 or cluster_1218 or cluster_1288 or cluster_16679 or cluster_1685 or cluster_1993 or cluster_2376 or cluster_2773 or cluster_2973 or cluster_4102 or cluster_4547 or cluster_6183 or cluster_9175 or cluster_9402
   Rhea 23683; KEGG R02319

316. Itaconate:CoA ligase (IDP-forming) (R2927), EC 6.2.1.4
   CoA + ITP + itaconate <-> phosphate + IDP + itaconyl-CoA  (mitochondrion)
   Genes: (cluster_10960 or cluster_1903) and (cluster_7657 or cluster_8927)
   KEGG R02406

317. 2,3-Dehydroacyl-CoA:sn-glycerol-3-phosphate O-acyltransferase (R962), EC 2.3.1.15
   3 sn-glycerol 3-phosphate [endoplasmic_reticulum] + 2 H2O [endoplasmic_reticulum] + 2 B00002 [endoplasmic_reticulum] + 2,3-Dehydroacyl-CoA [endoplasmic_reticulum] -> coenzyme A [endoplasmic_reticulum] + 3 1-acyl-sn-glycerol 3-phosphate [endoplasmic_reticulum]  (endoplasmic_reticulum)
   Genes: cluster_2528
   KEGG R02617

318. 2,3-Dehydroacyl-CoA:1,2-diacylglycerol O-acyltransferase (R969), EC 2.3.1.20
   2 H2O [endoplasmic_reticulum] + 3 1,2-Diacyl-sn-glycerol [endoplasmic_reticulum] + 2 B00002 [endoplasmic_reticulum] + 2,3-Dehydroacyl-CoA [endoplasmic_reticulum] <-> coenzyme A [endoplasmic_reticulum] + 3 Triacylglycerol [endoplasmic_reticulum]  (endoplasmic_reticulum)
   Genes: cluster_3637
   KEGG R02694

319. 2,3-Dehydroacyl-CoA:1-acyl-sn-glycerol-3-phosphate 2-O-acyltransferase (R971), EC 2.3.1.51
   3 1-acyl-sn-glycerol 3-phosphate [endoplasmic_reticulum] + 2 H2O [endoplasmic_reticulum] + 2 B00002 [endoplasmic_reticulum] + 2,3-Dehydroacyl-CoA [endoplasmic_reticulum] <-> 3 phosphatidate [endoplasmic_reticulum] + coenzyme A [endoplasmic_reticulum]  (endoplasmic_reticulum)
   Genes: cluster_12242 or cluster_1721 or cluster_2482 or cluster_5021
   KEGG R02760

320. Delta9 elongase (R552), EC 2.3.1.199
   H2O [endoplasmic_reticulum] + 3 malonyl-CoA [endoplasmic_reticulum] + 2 (9Z,12Z,15Z)-Octadecatrienoic acid [endoplasmic_reticulum] <-> 3 coenzyme A [endoplasmic_reticulum] + 5 CO2 [endoplasmic_reticulum] + 2 eicosatrienoate [endoplasmic_reticulum]  (endoplasmic_reticulum)
   Genes: cluster_10607